Glycine biosynthesis in Tsukamurella tyrosinosolvens

Class: Amino-acid biosynthesis. Proteins placed by automatic annotation (unreviewed entries).

Sub-pathway: glycine from L-serine
Step 1 of 1: glycine hydroxymethyltransferase (EC 2.1.2.1). Genes: glyA (SAMN04489793_1401, A0A1H4PCB9)
  (6R)-5,10-methylene-5,6,7,8-tetrahydrofolate + glycine + H2O = (6S)-5,6,7,8-tetrahydrofolate + L-serine [RHEA:15481]
